# Potri.015G077700 targets

Organism: Populus trichocarpa
Source: PlantRegMap
Method: promoter scan with the factor's binding motif, no further support

Genes with the motif in their promoter (163):
Potri.001G021600, Potri.001G060800, Potri.001G088000, Potri.001G156800, Potri.001G162200, Potri.001G233700, Potri.001G261700, Potri.001G316000, Potri.001G316700, Potri.001G434400, Potri.001G442600, Potri.002G000700, Potri.002G002700, Potri.002G002900, Potri.002G006000, Potri.002G051100, Potri.002G053000, Potri.002G059300, Potri.002G063600, Potri.002G075300, Potri.002G080700, Potri.002G112100, Potri.002G125700, Potri.002G134100, Potri.002G135200,
Potri.002G185300, Potri.002G194400, Potri.002G198900, Potri.002G228200, Potri.003G017100, Potri.003G032500, Potri.003G042700, Potri.003G089800, Potri.003G139000, Potri.003G143900, Potri.003G174200, Potri.003G191800, Potri.003G195100, Potri.004G004900, Potri.004G040000, Potri.004G059700, Potri.004G121000, Potri.004G122500, Potri.004G156400, Potri.004G170100, Potri.004G179100, Potri.004G186500, Potri.004G186600, Potri.004G210500, Potri.005G002200,
Potri.005G023900, Potri.005G058000, Potri.005G065900, Potri.005G080500, Potri.005G094800, Potri.005G096100, Potri.005G134500, Potri.005G135900, Potri.005G150700, Potri.005G179100, Potri.005G192900, Potri.005G194100, Potri.005G209500, Potri.005G211700, Potri.005G233300, Potri.005G235900, Potri.006G091000, Potri.006G121300, Potri.006G133400, Potri.006G165400, Potri.006G197300, Potri.006G245200, Potri.007G021300, Potri.007G025100, Potri.007G057700,
Potri.007G066600, Potri.007G114500, Potri.008G003400, Potri.008G027000, Potri.008G030700, Potri.008G035400, Potri.008G040800, Potri.008G061500, Potri.008G071800, Potri.008G082200, Potri.008G102700, Potri.008G129400, Potri.008G131600, Potri.008G152400, Potri.008G152500, Potri.008G176700, Potri.009G003200, Potri.009G036500, Potri.009G039400, Potri.009G050500, Potri.009G065300, Potri.009G077000, Potri.009G102900, Potri.009G149100, Potri.009G159900,
Potri.010G022700, Potri.010G051900, Potri.010G094400, Potri.010G098500, Potri.010G121700, Potri.010G152400, Potri.010G156900, Potri.010G202600, Potri.010G203900, Potri.010G205100, Potri.010G209200, Potri.010G223200, Potri.010G223900, Potri.010G235200, Potri.011G010700, Potri.011G043500, Potri.011G046300, Potri.011G059000, Potri.011G080100, Potri.011G104400, Potri.011G118500, Potri.012G025100, Potri.012G042500, Potri.012G046400, Potri.012G048400,
Potri.012G076200, Potri.012G088300, Potri.012G141100, Potri.013G014800, Potri.013G025500, Potri.013G079700, Potri.013G115200, Potri.013G116000, Potri.014G018300, Potri.014G049300, Potri.014G071100, Potri.014G071700, Potri.014G124100, Potri.014G144000, Potri.014G177300, Potri.015G016400, Potri.015G017100, Potri.015G079900, Potri.015G119800, Potri.016G017600, Potri.016G027900, Potri.016G033500, Potri.016G056200, Potri.016G066100, Potri.016G087800,
Potri.016G139800, Potri.017G048000, Potri.017G055600, Potri.018G076300, Potri.018G114700, Potri.018G142400, Potri.019G019300, Potri.019G023800, Potri.019G046800, Potri.019G129700, Potri.T044500, Potri.T123400, Potri.T137400
